Siroheme biosynthesis in Candidimonas nitroreducens

Class: Porphyrin-containing compound metabolism. Proteins placed by automatic annotation (unreviewed entries).

Sub-pathway: sirohydrochlorin from precorrin-2
Step 1 of 1: precorrin-2 dehydrogenase (EC 1.3.1.76). Genes: CEY11_24725 (A0A225LZM2), cobA (CEY11_10825, A0A225MG43)
  precorrin-2 + NAD(+) = sirohydrochlorin + NADH + 2 H(+) [RHEA:15613]

Not placed at a step:
Other members. Genes: cobA (CEY11_24745, A0A225LZM0)
